Organism: Rattus norvegicus (translated from human by orthology)

Regulation collected from pathway and interaction resources:
- Tlr2 acts on [this gene product] [Cellinker, DIP, HINT, HPRD, InnateDB, Lit-BM-17, SPIKE; PMID 22329401, 18765807, 10395652, 11986301, 16189514]
- Lbp activates [this gene product] [BioGRID, DIP, HPRD, InnateDB, KEGG, Macrophage, SPIKE; PMID 12417309, 7583357, 2402637, 17535871]
- Apoa1 (Apolipoprotein A-I) acts on [this gene product] [Cellinker; PMID 22329401]
- Signalling regulators without a cited paper, each inhibits [this gene product]: A6IGT0, A6JYG2 [Wang]
- Signalling regulators without a cited paper, each activates [this gene product]: A6JH20, Il10 [Wang]
- Sp1 (Transcription factor Sp1) induces transcription of [this gene product] [ExTRI, RegNetwork, TFactS, TRED, TRRD, TRRUST, DoRothEA confidence A; PMID 11698458, 12213324, 17203216, 7512565]
- A6KC47 induces transcription of [this gene product] [GEREDB, TRRUST, DoRothEA confidence D; PMID 16402404, 17290304]
- Cebpb (CCAAT/enhancer-binding protein beta) induces transcription of [this gene product] [ExTRI, NTNU.Curated, RegNetwork, TRED, DoRothEA confidence D; PMID 22293124, 9885903]
- Spi1 induces transcription of [this gene product] [ARACNe-GTEx, ExTRI, KEGG, KEGG-MEDICUS, NTNU.Curated, PAZAR, SIGNOR, TFe, DoRothEA confidence A; PMID 12393465, 18227805]
- A0A8I5ZW83 induces transcription of [this gene product] [TRRUST, DoRothEA confidence D; PMID 17762869]
- Creb1 (Cyclic AMP-responsive element-binding protein 1) induces transcription of [this gene product] [ExTRI, NTNU.Curated; PMID 17327484]
- Ctnnb1 induces transcription of [this gene product] [TFactS; PMID 15642117]
- Mef2a induces transcription of [this gene product] [ExTRI, NTNU.Curated; PMID 12213324]
- Mef2d induces transcription of [this gene product] [ExTRI, GEREDB, TRRUST, DoRothEA confidence D; PMID 12213324]
- Sp2 induces transcription of [this gene product] [TRRUST, DoRothEA confidence D; PMID 11698458]
- Sp3 induces transcription of [this gene product] [RegNetwork, TRED, TRRUST, DoRothEA confidence A; PMID 11698458]
- Wt1 induces transcription of [this gene product] [TRRUST, DoRothEA confidence D; PMID 9484784]
- Binding partners, no direction known: A0A8I5XW94 [IntAct, Lit-BM-17; PMID 20860622, 22265692]; A6I3I7 [HPRD, InnateDB, SPIKE; PMID 11083760, 16189514]

Target: Cd14
Identifier: Q63691
Protein name: Monocyte differentiation antigen CD14